Organism: Acer truncatum
Source: MapMan bin assignment (PLAZA 5.0)

Genes assigned to this bin (14):
Atru.chr1.2086 Atru.chr1.3132 Atru.chr1.3349 Atru.chr1.493 Atru.chr10.2159 Atru.chr2.3245 Atru.chr2.3246 Atru.chr2.3336 Atru.chr4.2013 Atru.chr5.420 Atru.chr6.1513 Atru.chr6.3166 Atru.chr9.1571 Atru.chr9.1572

MapMan bin: RNA biosynthesis > transcriptional regulation > Homeobox  transcription factor superfamily > transcription factor (HD-ZIP IV)
Identifier: 15.5.3.3
Parent bin: RNA biosynthesis > transcriptional regulation > Homeobox  transcription factor superfamily
